(R)-pantothenate biosynthesis in [Anoxybacillus] calidus

Class: Cofactor biosynthesis. Proteins placed by automatic annotation (unreviewed entries).

Sub-pathway: (R)-pantoate from 3-methyl-2-oxobutanoate
Step 1 of 2: 3-methyl-2-oxobutanoate hydroxymethyltransferase (EC 2.1.2.11). Genes: panB (HNQ85_000463, A0A7W0BU50)
  (6R)-5,10-methylene-5,6,7,8-tetrahydrofolate + 3-methyl-2-oxobutanoate + H2O = 2-dehydropantoate + (6S)-5,6,7,8-tetrahydrofolate [RHEA:11824]
Step 2 of 2: 2-dehydropantoate 2-reductase (EC 1.1.1.169). Genes: HNQ85_000972 (A0A7V9YYM5), HNQ85_002255 (A0A7V9Z113)
  (R)-pantoate + NADP(+) = 2-dehydropantoate + NADPH + H(+) [RHEA:16233]

Sub-pathway: beta-alanine from L-aspartate
Step 1 of 1: aspartate 1-decarboxylase (EC 4.1.1.11). Genes: panD (HNQ85_000465, A0A7V9YXT0)
  L-aspartate + H(+) = beta-alanine + CO2 [RHEA:19497]

Sub-pathway: (R)-pantothenate from (R)-pantoate and beta-alanine
Step 1 of 1: pantoate--beta-alanine ligase (AMP-forming) (EC 6.3.2.1). Genes: panC (HNQ85_000464, A0A7W0BVG3)
  (R)-pantoate + beta-alanine + ATP = (R)-pantothenate + AMP + diphosphate + H(+) [RHEA:10912]
